Organism: Mus musculus (translated from human by orthology)
Modification: phosphorylation

Substrates and sites (the sources may list a subunit or partner of the modifying enzyme):
- Ahcyl1: Ser68 [PhosphoSite]
- Akt1: Thr308 [HPRD, PhosphoSite, phosphoELM]; Ser473 [HPRD, PhosphoSite, phosphoELM]
- Ap2b1: Ser258 [PhosphoSite]; Tyr277 [PhosphoSite]
- Arfip1: Ser125 [SIGNOR; PMID 23695357]; Ser132 [HPRD, PhosphoSite, REACH, RLIMS-P, SIGNOR, phosphoELM; PMID 22981988, 23695357, 25789876]
- Atp7b: Ser478 [PhosphoSite, SIGNOR; PMID 21189263]; Ser482 [PhosphoSite, SIGNOR; PMID 21189263]; Ser1450 [PhosphoSite, SIGNOR; PMID 21189263]
- Bad: Ser112 [HPRD, PhosphoSite, SIGNOR, phosphoELM; PMID 20179209]; Ser136 [HPRD, PhosphoSite, SIGNOR, phosphoELM; PMID 20179209]; Ser155 [HPRD, PhosphoSite, SIGNOR, phosphoELM; PMID 20179209]
- Cacna1c: Ser1897 [HPRD, PhosphoSite, SIGNOR; PMID 22100296]; Ser1927 [HPRD, PhosphoSite, SIGNOR; PMID 22100296]
- Cert1: Ser132 [PhosphoSite, REACH, RLIMS-P, Reactome, SIGNOR, Sparser, dbPTM; PMID 17591919, 19005213, 22226883, 23608234, 25889812]; Ser260 [HPRD, PhosphoSite]
- Cfl1: Ser3 [HPRD, PhosphoSite, phosphoELM]
- Creb1: Ser98 [PhosphoSite]; Ser119 [HPRD, PhosphoSite, phosphoELM]; Ser133 [HPRD, PhosphoSite, phosphoELM]
- Ctnnb1: Thr112 [HPRD, PhosphoSite, REACH, RLIMS-P, SIGNOR, Sparser, phosphoELM; PMID 19141652, 22511927, 26895471]; Thr120 [PhosphoSite, REACH, RLIMS-P, SIGNOR; PMID 19141652, 26895471, 29108267]
- Cttn: Ser298 [PhosphoSite, REACH, RLIMS-P, SIGNOR, Sparser; PMID 19038333, 20363754, 21680539, 29152154, 31727638]; Ser348 [PhosphoSite, REACH, SIGNOR, Sparser; PMID 19038333, 21680539]
- Cxcr4: Ser331 [REACH, SIGNOR; PMID 27127886]; Ser332 [REACH, RLIMS-P, SIGNOR; PMID 27127886]
- Dlc1: Ser808 [SIGNOR; PMID 21087603]
- Dnm1l: Ser643 [PhosphoSite, Sparser; PMID 29313986, 30567380]
- Drd1: Ser421 [PhosphoSite]
- Egfr: Thr680 [REACH, dbPTM; PMID 26465157, 10523301]; Thr695 [REACH, dbPTM; PMID 26465157, 10523301, 15302935, 16083266, 17081983, 17192257, 18220336, 18669648, 18691976, 19369195, 19413330, 3138233]
- Epas1: Thr324 [HPRD, KEA, PhosphoSite, Sparser; PMID 17024177, 23707522, 33251216]
- Fam83g: Ser356 [PhosphoSite, SIGNOR; PMID 32570757]
- Hdac5: Ser250 [HPRD, KEA, PhosphoSite, REACH, SIGNOR, Sparser; PMID 11081517, 11114197, 15367659, 19655095, 20621068, 21357900, 24219103, 25362149, 25514029, 28681592, 31784580, 32683534]; Ser488 [HPRD, KEA, PhosphoSite, REACH, SIGNOR, Sparser; PMID 11081517, 11114197, 15367659, 19655095, 20621068, 21357900, 22865920, 24219103, 25362149, 28681592, 31784580, 32683534]
- Hdac7: Ser155 [HPRD, KEA, PhosphoSite, REACH, RLIMS-P, SIGNOR, Sparser, phosphoELM; PMID 15623513, 16956611, 15738054, 18767875, 21680539, 28577984, 18509061, 18617643]; Ser178 [HPRD, KEA, PhosphoSite, REACH, RLIMS-P, SIGNOR, Sparser, phosphoELM; PMID 15623513, 16956611, 15738054, 18767875, 21680539, 28577984, 18509061, 18617643]; Ser182 [HPRD, KEA, REACH, RLIMS-P, SIGNOR, Sparser, dbPTM; PMID 15738054, 20068231, 16980613, 17962809]; Ser196 [HPRD, PhosphoSite, phosphoELM; PMID 15623513, 16956611, 18767875]; Ser204 [HPRD, KEA, REACH, RLIMS-P, SIGNOR, Sparser, dbPTM; PMID 15738054, 20068231, 16980613, 17962809]; Ser220 [HPRD, PhosphoSite; PMID 15738054, 20068231]; Ser318 [KEA; PMID 15623513]; Ser322 [KEA; PMID 15623513, 16956611]; Ser344 [KEA, PhosphoSite, REACH, SIGNOR, Sparser; PMID 15623513, 16956611, 15738054, 21680539, 28577984]; Ser359 [KEA, PhosphoSite, REACH, SIGNOR, Sparser; PMID 15623513, 16956611, 15738054, 21680539, 28577984]; Ser398 [HPRD, PhosphoSite, phosphoELM; PMID 15623513, 16956611, 18669648]; Ser479 [PhosphoSite, REACH, SIGNOR, Sparser; PMID 15623513, 15738054, 18509061, 18617643, 21680539, 28174229, 28577984]; Ser486 [PhosphoSite, REACH, SIGNOR, Sparser; PMID 15623513, 15738054, 18509061, 18617643, 21680539, 28174229, 28577984]; Ser525 [HPRD, PhosphoSite, phosphoELM]
- Hspb1: Ser86 [HPRD, PhosphoSite, REACH, RLIMS-P, Sparser, phosphoELM; PMID 18440775, 18720982, 19767773, 20621068, 24323422, 25747583, 28361035, 33557752, 15728188]
- Hspb6: Ser16 [PhosphoSite, RLIMS-P; PMID 26443497]
- Jun: Ser63 [HPRD, PhosphoSite, RLIMS-P, Sparser, phosphoELM; PMID 11948398, 20082306]
- Kat7: Thr97 [PhosphoSite, SIGNOR; PMID 33014433]; Thr99 [PhosphoSite, SIGNOR; PMID 33014433]; Thr331 [PhosphoSite, SIGNOR; PMID 33014433]
- Kcnh2: Ser286 [PhosphoSite, SIGNOR; PMID 29949809]
- Kidins220: Ser918 [HPRD, KEA, PhosphoSite, SIGNOR; PMID 10998417, 18578522, 18669648, 20068231]
- Map3k5: Thr845 [PhosphoSite]
- Map4k1: Ser171 [PhosphoSite, phosphoELM]
- Mark2: Ser400 [PhosphoSite, REACH, RLIMS-P, Sparser; PMID 19011111, 26848698]
- Mbp: Ser119 [PhosphoSite]; Ser145 [PhosphoSite]
- Mff: Ser129 [PhosphoSite, SIGNOR; PMID 34010649]; Ser130 [PhosphoSite, SIGNOR; PMID 34010649]; Ser146 [PhosphoSite, SIGNOR; PMID 34010649]; Ser147 [PhosphoSite, SIGNOR; PMID 34010649]; Ser151 [PhosphoSite, SIGNOR; PMID 34010649]; Ser172 [PhosphoSite]; Ser275 [PhosphoSite]
- Mybpc3: Ser302 [PhosphoSite]
- Nlrp3: Ser291 [PhosphoSite, REACH, Sparser; PMID 30844378, 31036962, 33627128, 33850310]
- Nos1: Ser1412 [SIGNOR, Sparser; PMID 24740233]; Ser1446 [SIGNOR, Sparser; PMID 24740233]
- Osbp: Ser238 [HPRD, PhosphoSite, REACH, RLIMS-P, SIGNOR, Sparser, phosphoELM; PMID 20444975, 21152398, 21285358, 23830809]
- Pak4: Ser99 [PhosphoSite, Sparser; PMID 26068882]; Ser476 [PhosphoSite, SIGNOR; PMID 24840177]
- Pi4kb: Ser294 [PhosphoSite, REACH, RLIMS-P, SIGNOR; PMID 16912074, 23572552]
- Pik3c3: Thr677 [RLIMS-P, SIGNOR; PMID 22095288]
- Pik3r1: Ser154 [PhosphoSite, SIGNOR; PMID 23129748]; Ser652 [PhosphoSite]
- Pip4k2a: Thr376 [PhosphoSite, SIGNOR; PMID 16563698]
- Pip5k1c: Ser448 [PhosphoSite]
- Pkd2: Ser799 [RLIMS-P, SIGNOR; PMID 20881056]
- Plcg1: Ser1248 [HPRD, KEA, SIGNOR; PMID 19651622, 20068231, 8885868, 1370476]
- Plekhg5: Ser92 [PhosphoSite]; Ser806 [PhosphoSite]
- Ppp1r14a: Thr38 [HPRD, KEA, PhosphoSite, SIGNOR, phosphoELM; PMID 15003508, 11287002, 12030846, 12604330, 15184667, 15665049, 32471307]
- Prkaa1: Ser494 [PhosphoSite]
- Prkaa2: Ser491 [PhosphoSite]
- [this protein]: Ser203 [HPRD, KEA, PhosphoSite, SIGNOR, phosphoELM; PMID 10867018, 19664994]; Ser744 [HPRD, KEA, PhosphoSite, RLIMS-P, SIGNOR, phosphoELM; PMID 10867018, 11741879, 11948398, 15024053, 15383279, 22227248]; Ser748 [HPRD, KEA, PhosphoSite, RLIMS-P, SIGNOR, phosphoELM; PMID 10867018, 18669648, 11741879, 11948398, 15024053, 15383279, 18337243, 19029298, 20444281, 20725733, 21132013, 22227248, 28174535]; Ser916 [HPRD, KEA, PhosphoSite, REACH, RLIMS-P, SIGNOR, Sparser, phosphoELM; PMID 10867018, 19413330, 10473617, 11741879, 10859332, 11245610, 11832328, 15738054, 15824133, 16098040, 17485491, 18164589, 19029298, 19135240, 19794144, 19875622, 20177824, 20444281, 20725733, 21132013, 21209314, 21292998, 21696630, 22582392, 24219103, 25080487, 25874616, 25889812, 26304723, 26443497, 27127886, 28174535, 28228588, 28577984, 14607845, 16563698]
- Prkd2: Ser873 [PhosphoSite]
- Ptpn7: Ser246 [SIGNOR; PMID 16479000]
- Ptrh2: Ser89 [PhosphoSite, SIGNOR; PMID 18703509]
- Rabep1: Ser407 [HPRD, PhosphoSite, REACH, RLIMS-P, SIGNOR, Sparser, phosphoELM; PMID 22975325]
- Rem1: Ser18 [PhosphoSite, REACH, RLIMS-P, SIGNOR, Sparser; PMID 22076634]
- Rin1: Ser280 [PhosphoSite, RLIMS-P, SIGNOR; PMID 21209314]; Ser340 [HPRD, PhosphoSite, RLIMS-P, SIGNOR, Sparser, dbPTM, phosphoELM; PMID 11784866, 12829240, 21209314, 21357900, 18669648]
- Rtkn: Ser435 [PhosphoSite]; Ser448 [SIGNOR, Sparser; PMID 24025634, 22228765]
- Snai1: Ser11 [PhosphoSite, RLIMS-P, SIGNOR, Sparser; PMID 20940406, 21680539, 22791710, 24556840, 24565133, 24954011, 25122124, 25203322, 26848698, 28056869, 29789636, 30927556, 32825729]
- Ssh1: Ser99 [SIGNOR; PMID 23841590]; Ser402 [PhosphoSite, REACH, Sparser; PMID 23153585, 23688773]; Ser929 [HPRD, PhosphoSite, RLIMS-P, SIGNOR, Sparser, phosphoELM; PMID 19329994, 19567672, 21525957, 25266776]; Ser970 [PhosphoSite, REACH, RLIMS-P, SIGNOR, Sparser, phosphoELM; PMID 19329994, 19567672, 26873625, 33324642, 21832093]
- Syk: Ser291 [PhosphoSite]
- Tcap: Ser157 [HPRD, PhosphoSite, REACH, Sparser, phosphoELM; PMID 24280220]; Ser161 [HPRD, PhosphoSite, REACH, Sparser; PMID 24280220]
- Tfap2a: Ser258 [PhosphoSite, RLIMS-P; PMID 18845787]
- Tfap2b: Ser258 [REACH, SIGNOR, Sparser; PMID 31492751]; Ser277 [REACH, SIGNOR, Sparser; PMID 31492751]
- Tlr5: Thr806 [SIGNOR; PMID 17442957]
- Tnni3: Ser23 [PhosphoSite, REACH, dbPTM; PMID 17322173, 15514163, 2226863, 9346285]; Ser24 [PhosphoSite, dbPTM; PMID 15514163, 2226863, 9346285]
- Trpv1: Ser117 [PhosphoSite]
- Vasp: Ser153 [PhosphoSite, RLIMS-P, Sparser; PMID 23846685, 24401601, 28051168]; Ser317 [PhosphoSite, Sparser; PMID 23846685, 24401601]

Enzyme: Prkd1
Protein name: Serine/threonine-protein kinase D1